MapMan bin: Cellular respiration > oxidative phosphorylation > cytochrome c oxidase complex > accessory assembly components > component SURF1
Species: Saccharum spontaneum
Database: MapMan bin assignment (PLAZA 5.0)
Identifier: 2.4.5.2.8
Parent bin: Cellular respiration > oxidative phosphorylation > cytochrome c oxidase complex > accessory assembly components

Genes assigned to this bin (3):
- Sspon.01G0005540-3D
- Sspon.01G0005540-1A
- Sspon.01G0005540-2B
